Organism: Borborobacter arsenicus. Proteins placed by automatic annotation (unreviewed entries).

Sub-pathway: GMP from XMP (L-Gln route)
Step 1 of 1: GMP synthase (glutamine-hydrolyzing) (EC 6.3.5.2). Genes: guaA (EET67_05775, A0A432VAD8)
  XMP + L-glutamine + ATP + H2O = GMP + L-glutamate + AMP + diphosphate + 2 H(+) [RHEA:11680]

Pathway: GMP biosynthesis (purine metabolism) in Borborobacter arsenicus.
